Tyrosine metabolism - Pasteurella dagmatis
KEGG pathway pdag00350
Organism: Pasteurella dagmatis (Prokaryotes > Bacteria > other Gammaproteobacteria > Pasteurella)
Genes are placed on KEGG's reference pathway by orthology. The organism may not use every step.
Class: Metabolism > Amino acid metabolism

Reactions:
- L-Tyrosine <=> 3-(4-Hydroxyphenyl)pyruvate. L-Tyrosine + 2-Oxoglutarate <=> 3-(4-Hydroxyphenyl)pyruvate + L-Glutamate (R00734, EC 2.6.1.1, 2.6.1.9). Catalysed by aspartate aminotransferase: aspC (4362423_00759); histidinol-phosphate aminotransferase: hisC1 (4362423_01128), hisC2 (4362423_02109).
- 4-Hydroxyphenylacetate => 3,4-Dihydroxyphenylacetate. 4-Hydroxyphenylacetate + Oxygen + NADH + H+ <=> 3,4-Dihydroxyphenylacetate + NAD+ + H2O (R02698, EC 1.14.14.9). Catalysed by flavin reductase (NADH): hpaC (4362423_01844).
- 3-Hydroxyphenylacetate => 3,4-Dihydroxyphenylacetate. 3-Hydroxyphenylacetate + Oxygen + NADH + H+ <=> 3,4-Dihydroxyphenylacetate + NAD+ + H2O (R03299, EC 1.14.14.9). Catalysed by flavin reductase (NADH): hpaC.
- 3,4-Dihydroxyphenylethyleneglycol <=> 3,4-Dihydroxymandelaldehyde. 3,4-Dihydroxyphenylethyleneglycol + NAD+ <=> 3,4-Dihydroxymandelaldehyde + NADH + H+ (R04880, EC 1.1.1.1). Catalysed by acetaldehyde dehydrogenase / alcohol dehydrogenase: adhE_2 (4362423_01775).
